Organism: Rattus norvegicus (translated from human by orthology)

Regulation collected from pathway and interaction resources:
- A0A0G2JSI8 regulates transcription of [this gene product] [HTRIdb; PMID 20610535]
- Myc (Myc proto-oncogene protein) represses transcription of [this gene product] [TFactS; PMID 11085504]

Target: A0A8I6AQ43
Identifier: A0A8I6AQ43